MapMan bin: RNA biosynthesis > transcriptional regulation > transcription factor (BSD)
Species: Helianthus annuus
Database: MapMan bin assignment (PLAZA 5.0)
Identifier: 15.5.33
Parent bin: RNA biosynthesis > transcriptional regulation

Genes assigned to this bin (12):
- HanXRQChr01g0002091
- HanXRQChr01g0003231
- HanXRQChr01g0015121
- HanXRQChr03g0066641
- HanXRQChr06g0181811
- HanXRQChr08g0215611
- HanXRQChr09g0255381
- HanXRQChr11g0323021
- HanXRQChr12g0356801
- HanXRQChr15g0464261
- HanXRQChr15g0466621
- HanXRQChr15g0493071
